Biosynthesis of various plant secondary metabolites - Methanobacterium alkalithermotolerans
KEGG pathway meme00999
Organism: Methanobacterium alkalithermotolerans (Prokaryotes > Archaea > Methanobacteriota > Methanobacterium)
Projected from a reference pathway through KEGG orthologs, so not all of it need apply to this organism.
Class: Metabolism > Biosynthesis of other secondary metabolites

## Reactions
L-Methionine => S-Adenosyl-L-methionine. Orthophosphate + Diphosphate + S-Adenosyl-L-methionine <=> ATP + L-Methionine + H2O (R00177, EC 2.5.1.6). Catalysed by S-adenosylmethionine synthetase: HYG87_06100.
3-Dehydroshikimate => 3,5-Dehydroshikimate. 3-Dehydroshikimate + NADP+ <=> 3,5-Dehydroshikimate + NADPH + H+ (R12885, EC 1.1.1.25). Catalysed by shikimate dehydrogenase: aroE (HYG87_00145).
